Organism: Ditibartonella apis. Proteins placed by automatic annotation (unreviewed entries).

Sub-pathway: CMP-3-deoxy-D-manno-octulosonate from 3-deoxy-D-manno-octulosonate and CTP
Step 1 of 1: 3-deoxy-manno-octulosonate cytidylyltransferase (EC 2.7.7.38). Genes: kdsB (PEB0149_021260, A0A1R0FCD0)
  3-deoxy-alpha-D-manno-oct-2-ulosonate + CTP = CMP-3-deoxy-beta-D-manno-octulosonate + diphosphate [RHEA:23448]

Pathway: CMP-3-deoxy-D-manno-octulosonate biosynthesis (nucleotide-sugar biosynthesis) in Ditibartonella apis.
